A KEGG organism pathway
Organism: Thiorhodovibrio litoralis (Prokaryotes > Bacteria > other Gammaproteobacteria > Thiorhodovibrio)
Derived from the reference map by orthology, which does not show that the pathway is active here.

[Reactions]
1-Hydroxymethylnaphthalene => 1-Naphthaldehyde. 1-Hydroxymethylnaphthalene + NAD+ <=> 1-Naphthaldehyde + NADH + H+ (R06917, EC 1.1.1.1). Catalysed by alcohol dehydrogenase: yueD (Thiosp_01979).
(2-Naphthyl)methanol => 2-Naphthaldehyde. (2-Naphthyl)methanol + NAD+ <=> 2-Naphthaldehyde + NADH + H+ (R06927, EC 1.1.1.1). Catalysed by alcohol dehydrogenase: yueD.

The pathway described above: Naphthalene degradation - Thiorhodovibrio litoralis
KEGG pathway tlr00626
Class: Metabolism > Xenobiotics biodegradation and metabolism
